Tricarboxylic acid cycle in Ignelater luminosus

Class: Carbohydrate metabolism. Proteins placed by automatic annotation (unreviewed entries).

Sub-pathway: isocitrate from oxaloacetate
Step 1 of 2: citrate synthase (unknown stereospecificity) (EC 2.3.3.16); citrate (Si)-synthase (EC 2.3.3.1). Genes: ILUMI_25560 (A0A8K0FW74)
  oxaloacetate + acetyl-CoA + H2O = citrate + CoA + H(+) [RHEA:16845]
Step 2 of 2: aconitate hydratase (EC 4.2.1.3). Genes: ILUMI_07049 (A0A8K0D9Z8)
  citrate = D-threo-isocitrate [RHEA:10336]

Sub-pathway: succinate from succinyl-CoA (ligase route)
Step 1 of 1: succinate--CoA ligase (ADP-forming) (EC 6.2.1.5); succinate--CoA ligase (GDP-forming) (EC 6.2.1.4). Genes: ILUMI_26509 (A0A8K0C7V4), ILUMI_23650 (A0A8K0CAI8), ILUMI_19055 (A0A8K0CMF1), ILUMI_11740 (A0A8K0GDM9)
  succinate + ATP + CoA = succinyl-CoA + ADP + phosphate [RHEA:17661]
  GTP + succinate + CoA = succinyl-CoA + GDP + phosphate [RHEA:22120]
Step 1 of 1: succinate--CoA ligase (GDP-forming) (EC 6.2.1.4). Genes: ILUMI_07228 (A0A8K0D498)
  GTP + succinate + CoA = succinyl-CoA + GDP + phosphate [RHEA:22120]

Sub-pathway: fumarate from succinate (eukaryal route)
Step 1 of 1: succinate dehydrogenase (EC 1.3.5.1). Genes: ILUMI_21644 (A0A8K0CC29), ILUMI_11404 (A0A8K0CW49), ILUMI_11403 (A0A8K0CYH1)
  a quinone + succinate = fumarate + a quinol [RHEA:40523]

Not placed at a step:
Other members. Genes: ILUMI_10879 (A0A8K0D1A2)
